Acetyl-CoA biosynthesis in Sulfurovum lithotrophicum

Class: Metabolic intermediate biosynthesis. Proteins placed by automatic annotation (unreviewed entries).

Sub-pathway: acetyl-CoA from acetate
Step 1 of 2: acetate kinase (EC 2.7.2.1). Genes: ackA (YH65_02060, A0A7U4RQ26)
  acetate + ATP = acetyl phosphate + ADP [RHEA:11352]
Step 2 of 2: phosphate acetyltransferase (EC 2.3.1.8). Genes: YH65_02065 (A0A7U4M015)
  acetyl-CoA + phosphate = acetyl phosphate + CoA [RHEA:19521]
